Arginine and proline metabolism in Burkholderia multivorans (strain ATCC 17616 / 249)
Subsystem of Path2Models BMID000000140961, a genome-scale metabolic model of Burkholderia multivorans (strain ATCC 17616 / 249). It holds 64 reactions and 136 genes.
The model assigns no subsystems; reactions are grouped by the KEGG pathway of their KEGG reaction, so a group may be only a fragment of its pathway. Arrows are two-way because the pipeline did not curate directions.

reaction | equation | compartment | EC | gene rule | PMID
MNXR32767_i: L-Glutamate:ammonia ligase (ADP-forming) | H(+) + L-glutamine zwitterion + ADP + phosphate ⇌ NH4(+) + ATP + L-glutamate | intracellular | 6.3.1.2 | Bmul_1107 or Bmul_1122 or Bmul_2988 or Bmul_3721 or Bmul_3676 or MetaCyc_GIYO_4794_MONOMER or MetaCyc_GIYO_244_MONOMER or MetaCyc_GIYO_2131_MONOMER or MetaCyc_GIYO_2147_MONOMER | -
MNXR32818_i: L-glutamate:NAD+ oxidoreductase (deaminating) | H2O + NAD(+) + L-glutamate ⇌ H(+) + NADH(2-) + NH4(+) + 2-oxoglutarate | intracellular | 1.4.1.2, 1.4.1.3, 1.4.1.4 | Bmul_4010 or Bmul_2715 or Bmul_0306 or Bmul_5350 or MetaCyc_GIYO_4491_MONOMER | -
MNXR33333_i: L-Glutamate:NADP+ oxidoreductase (deaminating) | H2O + NADP(+) + L-glutamate ⇌ H(+) + NH4(+) + 2-oxoglutarate + NADPH | intracellular | 1.4.1.13, 1.4.1.2, 1.4.1.3, 1.4.1.4 | Bmul_2715 or Bmul_0306 or Bmul_4010 or Bmul_5350 or MetaCyc_GIYO_4491_MONOMER or MetaCyc_GIYO_522_MONOMER or MetaCyc_GIYO_551_MONOMER or MetaCyc_GIYO_2946_MONOMER or MetaCyc_GIYO_6143_MONOMER | -
MNXR30610_i: N2-Acetyl-L-ornithine:2-oxoglutarate aminotransferase | 2-oxoglutarate + N(2)-acetyl-L-ornithine zwitterion ⇌ 2-acetamido-5-oxopentanoate + L-glutamate | intracellular | 2.6.1.11 | Bmul_0804 or Bmul_2124 or MetaCyc_GIYO_1120_MONOMER or MetaCyc_GIYO_2454_MONOMER | -
MNXR571_i: N-acetyl-L-glutamate-5-semialdehyde:NADP+ 5-oxidoreductase (phosphrylating) | H(+) + N-acetyl-L-gamma-glutamyl phosphate(3-) + NADPH ⇌ 2-acetamido-5-oxopentanoate + NADP(+) + phosphate | intracellular | 1.2.1.38 | Bmul_0217 or Bmul_3527 or MetaCyc_GIYO_4987_MONOMER or MetaCyc_GIYO_3044_MONOMER | -
MNXR32829_i: (S)-1-pyrroline-5-carboxylate:NADP+ oxidoreductase | 2 H2O + (S)-1-pyrroline-5-carboxylate + NADP(+) ⇌ H(+) + NADPH + L-glutamate | intracellular | 1.5.1.12 | Bmul_0114 or MetaCyc_GIYO_3150_MONOMER | -
MNXR32746_i: L-Glutamine amidohydrolase | H2O + L-glutamine zwitterion ⇌ NH4(+) + L-glutamate | intracellular | 1.4.1.13, 1.4.7.1, 3.5.1.2, 3.5.1.38, 4.3.3.6, 6.3.5.4, 6.3.5.5 | Bmul_3676 or Bmul_1107 or Bmul_1122 or Bmul_2988 or Bmul_3721 or MetaCyc_GIYO_5908_MONOMER or MetaCyc_GIYO_4762_MONOMER or MetaCyc_GIYO_4838_MONOMER or MetaCyc_GIYO_551_MONOMER or MetaCyc_GIYO_1213_MONOMER or MetaCyc_GIYO_1215_MONOMER or MetaCyc_GIYO_2946_MONOMER or MetaCyc_GIYO_2947_MONOMER or MetaCyc_GIYO_6143_MONOMER | -
MNXR32068_i: (S)-1-pyrroline-5-carboxylate:NAD+ oxidoreductase | 2 H2O + (S)-1-pyrroline-5-carboxylate + NAD(+) ⇌ H(+) + NADH(2-) + L-glutamate | intracellular | 1.5.1.-, 1.5.1.12 | Bmul_0114 | -
MNXR30582_i: acetyl-CoA:L-glutamate N-acetyltransferase | H(+) + CoA + N-acetyl-L-glutamate(2-) ⇌ acetyl-CoA(4-) + L-glutamate | intracellular | 2.1.4.1, 2.3.1.1 | Bmul_1115 or Bmul_2826 or Bmul_5712 or Bmul_6298 or MetaCyc_GIYO_6259_MONOMER or MetaCyc_GIYO_2138_MONOMER | -
MNXR4515_i: acetyl-CoA:putrescine N-acetyltransferase | H(+) + N-acetylputrescinium + CoA ⇌ putrescine + acetyl-CoA(4-) | intracellular | 2.3.1.57 | Bmul_3149 or MetaCyc_GIYO_80_MONOMER or MetaCyc_GIYO_2374_MONOMER | -
MNXR4892_i: S-adenosylmethioninamine:putrescine 3-aminopropyltransferase | H(+) + spermidine(3+) + 5'-S-methyl-5'-thioadenosine ⇌ putrescine + S-adenosylmethioninaminium | intracellular | 2.5.1.16 | Bmul_2749 or MetaCyc_GIYO_2324_MONOMER or MetaCyc_GIYO_488_MONOMER | -
MNXR4895_i: S-adenosylmethioninamine:spermidine 3-aminopropyltransferase | H(+) + 5'-S-methyl-5'-thioadenosine + spermine(4+) ⇌ spermidine(3+) + S-adenosylmethioninaminium | intracellular | 2.5.1.16, 2.5.1.22 | Bmul_2749 | -
MNXR484_i: S-adenosyl-L-methionine carboxy-lyase [(5-deoxy-5-adenosyl)(3-aminopropyl)methylsulfonium-forming] | H(+) + S-adenosyl-L-methionine ⇌ CO(2) + S-adenosylmethioninaminium | intracellular | 4.1.1.50 | - | -
MNXR5297_i: Urea amidohydrolase | 2 H(+) + urea + H2O ⇌ CO(2) + 2 NH4(+) | intracellular | 3.5.1.5 | Bmul_2488 or Bmul_2489 or Bmul_2490 or MetaCyc_GIYO_746_MONOMER or MetaCyc_GIYO_747_MONOMER or MetaCyc_GIYO_748_MONOMER | -
MNXR778_i: L-arginine carboxy-lyase (agmatine-forming) | H(+) + L-argininium(1+) ⇌ CO(2) + agmatinium(2+) | intracellular | 4.1.1.19 | Bmul_0862 or Bmul_3701 or MetaCyc_GIYO_2394_MONOMER | -
MNXR558_i: Agmatine amidinohydrolase | H2O + agmatinium(2+) ⇌ urea + putrescine | intracellular | 3.5.3.11 | Bmul_3436 or Bmul_5199 or MetaCyc_GIYO_3318_MONOMER or MetaCyc_GIYO_5077_MONOMER | -
MNXR18336_i: putrescine:pyruvate aminotransferase | putrescine + pyruvate ⇌ L-alanine zwitterion + 4-ammoniobutanal | intracellular | 2.6.1.- | Bmul_2989 | -
MNXR14923_i: 4-Aminobutyraldehyde:NAD+ oxidoreductase | H2O + 4-ammoniobutanal + NADP(+) ⇌ 2 H(+) + 4-aminobutanoate + NADPH | intracellular | 1.2.1.3 | Bmul_0132 or Bmul_0874 or Bmul_3451 or Bmul_6014 or Bmul_6123 | -
MNXR337_i: 4-aminobutanal:NAD+ 1-oxidoreductase | H2O + 4-ammoniobutanal + NAD(+) ⇌ 2 H(+) + NADH(2-) + 4-aminobutanoate | intracellular | 1.2.1.-, 1.2.1.19, 1.2.1.3 | Bmul_0132 or Bmul_0874 or Bmul_3451 or Bmul_6014 or Bmul_6123 | -
MNXR4062_i: L-Proline:NAD+ 5-oxidoreductase | H(+) + H(+) + NADH(2-) + (S)-1-pyrroline-5-carboxylate ⇌ L-proline + NAD(+) | intracellular | 1.5.1.2, 1.5.99.8 | Bmul_2656 or Bmul_0114 | -
MNXR3011_i: trans-4-Hydroxy-L-proline:NAD+ 5-oxidoreductase | H(+) + H(+) + NADH(2-) + 1-pyrroline-3-hydroxy-5-carboxylate ⇌ NAD(+) + trans-4-hydroxy-L-proline zwitterion | intracellular | 1.5.1.12, 1.5.1.2 | Bmul_2656 | -
MNXR3012_i: trans-4-Hydroxy-L-proline:NADP+ 5-oxidoreductase | H(+) + H(+) + NADPH + 1-pyrroline-3-hydroxy-5-carboxylate ⇌ NADP(+) + trans-4-hydroxy-L-proline zwitterion | intracellular | 1.5.1.12, 1.5.1.2 | Bmul_2656 | -
MNXR5442_i: trans-4-Hydroxy-L-proline 2-epimerase | cis-4-hydroxy-D-proline zwitterion ⇌ trans-4-hydroxy-L-proline zwitterion | intracellular | 5.1.1.8 | Bmul_4447 | -
MNXR59472_i: trans-4-Hydroxy-L-proline:(acceptor) oxidoreductase | H(+) + FADH2 + 1-pyrroline-3-hydroxy-5-carboxylate ⇌ trans-4-hydroxy-L-proline zwitterion + FAD | intracellular | 1.5.-.-, 1.5.1.12, 1.5.99.8 | Bmul_2656 | -
MNXR55820_i: L-Proline:NADP+ 5-oxidoreductase | 2 H(+) + (S)-1-pyrroline-5-carboxylate + NADPH ⇌ L-proline + NADP(+) | intracellular | 1.5.1.2 | Bmul_2656 or Bmul_0114 or MetaCyc_GIYO_582_MONOMER | -
MNXR26535_i: L-1-Pyrroline-3-hydroxy-5-carboxylate:NADP+ oxidoreductase | 2 H2O + NADP(+) + 1-pyrroline-3-hydroxy-5-carboxylate ⇌ H(+) + 4-hydroxy-L-glutamate(1-) + NADPH | intracellular | 1.5.1.12 | Bmul_0114 | -
MNXR26532_i: L-1-Pyrroline-3-hydroxy-5-carboxylate:NAD+ oxidoreductase | 2 H2O + NAD(+) + 1-pyrroline-3-hydroxy-5-carboxylate ⇌ H(+) + NADH(2-) + 4-hydroxy-L-glutamate(1-) | intracellular | 1.5.1.-, 1.5.1.12 | Bmul_0114 or MetaCyc_GIYO_3150_MONOMER | -
MNXR54919_i: L-erythro-4-Hydroxyglutamate:NAD+ oxidoreductase | H2O + L-4-hydroxyglutamate semialdehyde + NAD(+) ⇌ 2 H(+) + NADH(2-) + 4-hydroxy-L-glutamate(1-) | intracellular | 1.5.1.12, 1.5.99.8 | Bmul_0114 | -
MNXR59767_i: D-Aspartate:2-oxoglutarate aminotransferase | 4-hydroxy-L-glutamate(1-) + oxaloacetate ⇌ D-4-hydroxy-2-oxoglutarate + D-aspartate(1-) | intracellular | 2.6.1.21 | Bmul_0412 | -
MNXR56317_i: D-4-Hydroxy-2-oxoglutarate glyoxylate-lyase | pyruvate + glyoxylate ⇌ D-4-hydroxy-2-oxoglutarate | intracellular | 4.1.1.3, 4.1.2.14, 4.1.3.16 | Bmul_2722 | -
MNXR59766_i: L-erythro-4-hydroxyglutamate:2-oxoglutarate aminotransferase | 2-oxoglutarate + 4-hydroxy-L-glutamate(1-) ⇌ L-glutamate + D-4-hydroxy-2-oxoglutarate | intracellular | 2.6.1.1, 2.6.1.23 | Bmul_0412 | -
MNXR33559_i: N2-Acetyl-L-ornithine:L-glutamate N-acetyltransferase | L-ornithinium(1+) + N-acetyl-L-glutamate(2-) ⇌ N(2)-acetyl-L-ornithine zwitterion + L-glutamate | intracellular | 2.3.1.35 | Bmul_2826 or Bmul_1326 or Bmul_5407 or MetaCyc_GIYO_6259_MONOMER or MetaCyc_GIYO_412_MONOMER | -
MNXR437_i: N2-Acetyl-L-ornithine amidohydrolase | H2O + N(2)-acetyl-L-ornithine zwitterion ⇌ L-ornithinium(1+) + acetate | intracellular | 3.5.1.14, 3.5.1.16 | Bmul_1326 or Bmul_5407 or Bmul_2826 or MetaCyc_GIYO_1918_MONOMER or MetaCyc_GIYO_6086_MONOMER | -
MNXR3985_i: L-ornithine ammonia-lyase (cyclizing; L-proline-forming) | L-ornithinium(1+) ⇌ L-proline + NH4(+) | intracellular | 4.3.1.12 | Bmul_2539 or Bmul_4263 or Bmul_6144 or MetaCyc_GIYO_699_MONOMER or MetaCyc_GIYO_4240_MONOMER or MetaCyc_GIYO_5382_MONOMER | -
MNXR55041_i: 4-Guanidinobutanamide amidohydrolase | H2O + 4-guanidiniumylbutanamide(1+) ⇌ 4-guanidinobutanoic acid zwitterion + NH4(+) | intracellular | 3.5.1.4 | Bmul_0183 or Bmul_4003 or Bmul_5086 or MetaCyc_GIYO_3428_MONOMER or MetaCyc_GIYO_4417_MONOMER or MetaCyc_GIYO_4498_MONOMER or MetaCyc_GIYO_3079_MONOMER | -
MNXR4763_i: N2-succinyl-L-arginine iminohydrolase (decarboxylating) | 2 H(+) + N(2)-(3-carboxylatopropionyl)-L-arginine(1-) + 2 H2O ⇌ N(2)-succinyl-L-ornithinate(1-) + CO(2) + 2 NH4(+) | intracellular | 2.6.1.69, 3.5.3.23 | Bmul_2120 or MetaCyc_GIYO_1124_MONOMER | -
MNXR1064_i: ATP:carbamate phosphotransferase | 2 H(+) + carbamoyl phosphate(2-) + ADP ⇌ CO(2) + NH4(+) + ATP | intracellular | 2.7.2.2 | - | -
MNXR6370_i: Carbon-dioxide:ammonia ligase (ADP-forming,carbamate-phosphorylating) | 3 H(+) + carbamoyl phosphate(2-) + 2 ADP + phosphate ⇌ CO(2) + NH4(+) + H2O + 2 ATP | intracellular | 6.3.4.16 | MetaCyc_GIYO_5908_MONOMER | -
MNXR681_i: urea-1-carboxylate amidohydrolase | 3 H(+) + urea-1-carboxylate + H2O ⇌ 2 CO(2) + 2 NH4(+) | intracellular | 3.5.1.54 | MetaCyc_GIYO_2886_MONOMER or MetaCyc_GIYO_199_MONOMER | -
MNXR2613_i: R07415 | gamma-L-glutamylputrescinium(1+) + H2O + dioxygen ⇌ gamma-glutamyl-gamma-aminobutyraldehyde + NH4(+) + hydrogen peroxide | intracellular | 1.4.3.- | Bmul_2996 or Bmul_3449 or MetaCyc_GIYO_4796_MONOMER or MetaCyc_GIYO_236_MONOMER | -
MNXR17281_i: R07417 | H(+) + H(+) + NADH(2-) + 4-(L-gamma-glutamylamino)butanoate ⇌ gamma-glutamyl-gamma-aminobutyraldehyde + H2O + NAD(+) | intracellular | 1.2.1.- | Bmul_2984 | -
MNXR2598_i: R07418 | 2 H(+) + 4-(L-gamma-glutamylamino)butanoate + NADPH ⇌ gamma-glutamyl-gamma-aminobutyraldehyde + H2O + NADP(+) | intracellular | 1.2.1.- | Bmul_2984 or MetaCyc_GIYO_248_MONOMER | -
MNXR2454_i: L-glutamate-5-semialdehyde:NADP+ 5-oxidoreductase (phosphorylating) | H(+) + L-gamma-glutamyl phosphate(2-) + NADPH ⇌ L-glutamic 5-semialdehyde zwitterion + NADP(+) + phosphate | intracellular | 1.2.1.41 | Bmul_2729 or MetaCyc_GIYO_508_MONOMER | -
MNXR32297_i: L-Glutamate 5-semialdehyde:NAD+ oxidoreductase | H2O + L-glutamic 5-semialdehyde zwitterion + NAD(+) ⇌ 2 H(+) + NADH(2-) + L-glutamate | intracellular | 1.5.1.12 | Bmul_0114 | -
MNXR32394_i: N-succinyl-L-glutamate amidohydrolase | succinate(2-) + L-glutamate ⇌ N-(3-carboxylatopropanoyl)-L-glutamate(3-) + H2O | intracellular | 3.5.1.96 | Bmul_2119 or MetaCyc_GIYO_1125_MONOMER | -
MNXR4831_i: N-succinyl-L-glutamate 5-semialdehyde:NAD+ oxidoreductase | 2 H(+) + NADH(2-) + N-(3-carboxylatopropanoyl)-L-glutamate(3-) ⇌ N-succinyl-L-glutamic 5-semialdehyde(2-) + H2O + NAD(+) | intracellular | 1.2.1.71 | Bmul_2121 or MetaCyc_GIYO_1123_MONOMER | -
MNXR3689_i: N4-Acetylaminobutanal:NAD+ oxidoreductase | 2 H(+) + NADH(2-) + 4-acetamidobutanoate ⇌ 4-acetamidobutanal + H2O + NAD(+) | intracellular | 1.2.1.3 | Bmul_0132 or Bmul_0874 or Bmul_3451 or Bmul_6014 or Bmul_6123 or MetaCyc_GIYO_4928_MONOMER or MetaCyc_GIYO_5062_MONOMER or MetaCyc_GIYO_382_MONOMER or MetaCyc_GIYO_1735_MONOMER or MetaCyc_GIYO_2382_MONOMER or MetaCyc_GIYO_3131_MONOMER or MetaCyc_GIYO_5404_MONOMER or MetaCyc_GIYO_5452_MONOMER or MetaCyc_GIYO_5509_MONOMER | -
MNXR6357_i: N2-(D-1-carboxyethyl)-L-arginine:NAD+ oxidoreductase (L-arginine-forming) | H2O + D-octopine dizwitterion + NAD(+) ⇌ H(+) + NADH(2-) + pyruvate + L-argininium(1+) | intracellular | 1.5.1.11 | MetaCyc_GIYO_5529_MONOMER | -
MNXR782_i: 2-(Nomega-L-arginino)succinate arginine-lyase (fumarate-forming) | L-argininium(1+) + fumarate(2-) ⇌ (N(omega)-L-arginino)succinate(1-) | intracellular | 4.3.2.1 | Bmul_0865 or MetaCyc_GIYO_2391_MONOMER | -
MNXR783_i: L-Citrulline:L-aspartate ligase (AMP-forming) | H(+) + diphosphate(3-) + AMP + (N(omega)-L-arginino)succinate(1-) ⇌ L-citrulline zwitterion + ATP + L-aspartate(1-) | intracellular | 6.3.4.5 | Bmul_5014 or MetaCyc_GIYO_3497_MONOMER | -
MNXR8886_i: N-acetyl-L-citrulline amidohydrolase | H2O + N-acetyl-L-citrullinate ⇌ L-citrulline zwitterion + acetate | intracellular | 3.5.1.16, 3.5.1.- | Bmul_1326 or Bmul_5407 or MetaCyc_GIYO_1918_MONOMER or MetaCyc_GIYO_6086_MONOMER | -
MNXR6538_i: N-Acetylputrescine acetylhydrolase | putrescine + acetate ⇌ N-acetylputrescinium + H2O | intracellular | 3.5.1.62 | Bmul_3149 or MetaCyc_GIYO_1182_MONOMER | -
MNXR3940_i: Carbamoyl-phosphate:L-ornithine carbamoyltransferase | H(+) + L-citrulline zwitterion + phosphate ⇌ L-ornithinium(1+) + carbamoyl phosphate(2-) | intracellular | 2.1.3.3 | MetaCyc_GIYO_2515_MONOMER | -
MNXR7577_i: L-Arginine,NADPH:oxygen oxidoreductase (nitric-oxide-forming) | 4 H2O + 2 L-citrulline zwitterion + 2 nitric oxide + 3 NADP(+) ⇌ H(+) + 4 dioxygen + 3 NADPH + 2 L-argininium(1+) | intracellular | 1.14.13.165, 1.14.13.39 | MetaCyc_GIYO_4353_MONOMER | -
MNXR879_i: succinyl-CoA:L-arginine N2-succinyltransferase | H(+) + CoA + N(2)-(3-carboxylatopropionyl)-L-arginine(1-) ⇌ L-argininium(1+) + succinyl-CoA(5-) | intracellular | 2.3.1.109 | Bmul_2122 or Bmul_2123 | -
MNXR32423_i: N2-succinyl-L-ornithine:2-oxoglutarate 5-aminotransferase | N(2)-succinyl-L-ornithinate(1-) + 2-oxoglutarate ⇌ N-succinyl-L-glutamic 5-semialdehyde(2-) + L-glutamate | intracellular | 2.6.1.81 | MetaCyc_GIYO_1120_MONOMER | -
MNXR32778_i: ATP:L-glutamate 5-phosphotransferase | ATP + L-glutamate ⇌ L-gamma-glutamyl phosphate(2-) + ADP | intracellular | 2.7.2.11 | Bmul_2799 or MetaCyc_GIYO_438_MONOMER | -
MNXR2453_i: R03314 | H(+) + H2O + (S)-1-pyrroline-5-carboxylate ⇌ L-glutamic 5-semialdehyde zwitterion | intracellular | - | - | -
MNXR5481_i: Creatinine iminohydrolase | H(+) + creatinine + H2O ⇌ NH4(+) + N-methylhydantoin | intracellular | 3.5.4.1, 3.5.4.21 | Bmul_4281 | -
MNXR56693_i: L-proline:(acceptor) oxidoreductase | H(+) + AH2 + (S)-1-pyrroline-5-carboxylate ⇌ L-proline + an oxidized electron acceptor | intracellular | 1.5.99.8 | Bmul_0114 or Bmul_2656 | -
MNXR59113_i: R00135 | H2O + a peptide ⇌ L-proline + a peptide | intracellular | 3.4.11.5 | Bmul_4474 or Bmul_5970 | -
MNXR5681_i: proline racemase | D-proline zwitterion ⇌ L-proline | intracellular | 5.1.1.4 | Bmul_4260 or MetaCyc_GIYO_3250_MONOMER or MetaCyc_GIYO_3253_MONOMER or MetaCyc_GIYO_4059_MONOMER or MetaCyc_GIYO_4243_MONOMER | -
MNXR5299_i: Urea:carbon-dioxide ligase (ADP-forming) | H(+) + urea-1-carboxylate + ADP + phosphate ⇌ urea + ATP + bicarbonate | intracellular | 6.3.4.6 | Bmul_0366 | -
MNXR382_i: ATP:N-acetyl-L-glutamate 5-phosphotransferase | ATP + N-acetyl-L-glutamate(2-) ⇌ N-acetyl-L-gamma-glutamyl phosphate(3-) + ADP | intracellular | 2.7.2.8 | Bmul_3092 or MetaCyc_GIYO_139_MONOMER | -